LPS lipid A biosynthesis in Catalinimonas alkaloidigena

Class: Bacterial outer membrane biogenesis. Proteins placed by automatic annotation (unreviewed entries).

Member: UDP-3-O-(3-hydroxymyristoyl)glucosamine N-acyltransferase (EC 2.3.1.191). Genes: lpxD (SAMN05421823_108195, A0A1G9N6I1)
  a UDP-3-O-[(3R)-3-hydroxyacyl]-alpha-D-glucosamine + a (3R)-hydroxyacyl-[ACP] = a UDP-2-N,3-O-bis[(3R)-3-hydroxyacyl]-alpha-D-glucosamine + holo-[ACP] + H(+) [RHEA:53836]
